MapMan bin: Protein biosynthesis > organelle machinery > plastidial ribosome > large ribosomal subunit proteome > component psRPL33
Species: Brassica oleracea
Database: MapMan bin assignment (PLAZA 5.0)
Identifier: 17.7.2.1.28
Parent bin: Protein biosynthesis > organelle machinery > plastidial ribosome > large ribosomal subunit proteome

Genes assigned to this bin (11):
- BolSC29t60596H
- BolSC47t61088H
- BolC4t25867H
- BolC8t52432H
- BolC2t08912H
- BolC6t36197H
- BolC9t53163H
- BolSC49t61174H
- BolSC29t60475H
- BolSC35t60741H
- BolSC35t60656H
